N(7)-methylguanine-tRNA biosynthesis in Pulveribacter suum

Class: tRNA modification. Proteins placed by automatic annotation (unreviewed entries).

Member: tRNA (guanine(46)-N(7))-methyltransferase (EC 2.1.1.33). Genes: trmB (C7H73_08900, A0A2P1NL50)
  guanosine(46) in tRNA + S-adenosyl-L-methionine = N(7)-methylguanosine(46) in tRNA + S-adenosyl-L-homocysteine [RHEA:42708]
